Organism: Lonicera japonica
Source: MapMan bin assignment (PLAZA 5.0)

Genes assigned to this bin (2):
- Lj2C31T21
- Lj3A928T54

MapMan bin: Secondary metabolism > terpenoids > mevalonate pathway > mevalonate diphosphate decarboxylase
Identifier: 9.1.1.6
Parent bin: Secondary metabolism > terpenoids > mevalonate pathway
